Fatty Acid Degradation in Loktanella atrilutea DSM 29326
Subsystem of EMBL GEMs Loktanella atrilutea DSM 29326, a genome-scale metabolic model of Loktanella atrilutea DSM 29326. It holds 3 reactions and 6 genes.
The model file names no subsystems; reactions are grouped by the subsystem or pathway that their identifiers have in BiGG, VMH, KEGG or MetaCyc, so a group may be only a fragment of its pathway.

1. Acyl-CoA dehydrogenase (butanoyl-CoA), EC 1.3.99.2
   Crotonoyl-CoA + H+ + NADH => Butanoyl-CoA + NAD+  (cytosol)
   Genes: WP_072855392.1 or WP_072857118.1

2. Acyl-CoA dehydrogenase (hexanoyl-CoA), EC 1.3.1.44
   H+ + Trans-Hex-2-enoyl-CoA + NADH => Hexanoyl-CoA (n-C6:0CoA) + NAD+  (cytosol)
   Genes: WP_072855392.1 or WP_072857118.1

3. Fatty acid  CoA ligase  tetradecanoate
   ATP + CoA + Tetradecanoate (n-C14:0) => AMP + Diphosphate + Tetradecanoyl-CoA (n-C14:0CoA)  (cytosol)
   Genes: WP_072856383.1 or WP_072857487.1 or WP_072857524.1 or WP_084114186.1